Dimethylallyl diphosphate biosynthesis in Halarchaeum nitratireducens

Class: Isoprenoid biosynthesis. Proteins placed by automatic annotation (unreviewed entries).

Sub-pathway: dimethylallyl diphosphate from isopentenyl diphosphate
Step 1 of 1: isopentenyl-diphosphate Delta-isomerase (EC 5.3.3.2). Genes: idi (GCM10009021_03470, A0A830G7G2)
  isopentenyl diphosphate = dimethylallyl diphosphate [RHEA:23284]
